Cell division > plastid division > plastidic peptidoglycan system > UDP-N-acetylmuramic acid pentapeptide formation > D-alanine:D-alanine ligase (DDL)
Oryza sativa Japonica Group, MapMan bin assignment (MapMan store resource 541)

Identifier: 13.5.5.2.5
Parent bin: Cell division > plastid division > plastidic peptidoglycan system > UDP-N-acetylmuramic acid pentapeptide formation

Genes assigned to this bin (1):
- LOC4344370 (uncharacterized LOC4344370)
